Organism: Eucalyptus grandis
Source: MapMan bin assignment (PLAZA 5.0)

Genes assigned to this bin (3):
- LOC104444869 (hydroxyproline O-galactosyltransferase GALT2)
- LOC104426323 (hydroxyproline O-galactosyltransferase GALT6)
- LOC104415269 (hydroxyproline O-galactosyltransferase GALT3)

MapMan bin: Cell wall organisation > cell wall proteins > hydroxyproline-rich glycoprotein activities > arabinogalactan-protein activities > arabinogalactan protein glycosylation > hydroxyproline O-galactosyltransferase (GALT)
Identifier: 21.4.1.1.5.1
Parent bin: Cell wall organisation > cell wall proteins > hydroxyproline-rich glycoprotein activities > arabinogalactan-protein activities > arabinogalactan protein glycosylation
